Type VI secretion system in Polyangium aurulentum SDU3-1

Genome GCF_005144635.2 (Myxococcota); 16 of 25 orthologous groups present.

- TssA, Type VI secretion system cap component TssA/VasJ/EvfE, contains ImpA_N domain (COG3515): E8A73_RS30485 (WP_248913762.1, 549 aa)
- TssB, Type VI secretion system sheath component TssB/VipA/Hcp2 (COG3516): E8A73_RS30490 (WP_136918036.1, 164 aa), E8A73_RS30500 (WP_136918038.1, 631 aa), E8A73_RS34115 (WP_136918682.1, 330 aa)
- TssC, Type VI secretion system sheath component TssC/VipB (COG3517): E8A73_RS30495 (WP_136918037.1, 494 aa), E8A73_RS30500 (WP_136918038.1, 631 aa), E8A73_RS34110 (WP_136918681.1, 552 aa)
- TssD, Type VI secretion system tube protein TssD/Hcp (COG3157): E8A73_RS19700 (WP_136919322.1, 167 aa), E8A73_RS19705 (WP_136919323.1, 167 aa), E8A73_RS43935 (WP_136922110.1, 162 aa)
- TssE, Type VI secretion system baseplate component TssE (COG3518): E8A73_RS30430 (WP_136918026.1, 138 aa), E8A73_RS34095 (WP_136918678.1, 126 aa)
- TssF, Type VI secretion system baseplate component TssF/VasA (COG3519): E8A73_RS30425 (WP_136918025.1, 589 aa), E8A73_RS34080 (WP_169507738.1, 554 aa)
- TssG, Type VI secretion system baseplate component TssG (COG3520): E8A73_RS30420 (WP_235879629.1, 371 aa)
- TssI, Type VI secretion system spike component VgrG/TssI (COG3501): E8A73_RS04085 (WP_136920996.1, 776 aa), E8A73_RS04090 (WP_136920995.1, 773 aa), E8A73_RS04095 (WP_169508049.1, 775 aa), E8A73_RS05655 (WP_136925109.1, 790 aa), E8A73_RS08615 (WP_136923940.1, 802 aa), E8A73_RS09380 (WP_169508439.1, 772 aa), E8A73_RS13240 (WP_136921282.1, 904 aa), E8A73_RS13255 (WP_136921285.1, 739 aa), E8A73_RS16700 (WP_136920514.1, 670 aa), E8A73_RS17905 (WP_136920298.1, 830 aa), E8A73_RS23025 (WP_169507915.1, 736 aa), E8A73_RS23030 (WP_136919928.1, 726 aa), E8A73_RS23035 (WP_136919929.1, 737 aa), E8A73_RS23075 (WP_169507917.1, 735 aa), E8A73_RS23080 (WP_136919936.1, 732 aa), E8A73_RS23100 (WP_169507919.1, 847 aa), E8A73_RS23300 (WP_136923340.1, 497 aa), E8A73_RS23305 (WP_169508371.1, 239 aa), E8A73_RS23430 (WP_136923316.1, 806 aa), E8A73_RS23460 (WP_235880117.1, 538 aa), E8A73_RS23500 (WP_136923302.1, 199 aa), E8A73_RS24920 (WP_136923047.1, 811 aa), E8A73_RS27880 (WP_136917561.1, 493 aa), E8A73_RS28520 (WP_136917677.1, 1308 aa), E8A73_RS29340 (WP_136917835.1, 735 aa), E8A73_RS29345 (WP_136917836.1, 744 aa), E8A73_RS29350 (WP_136917837.1, 899 aa), E8A73_RS30255 (WP_136917996.1, 853 aa), E8A73_RS30280 (WP_136918000.1, 614 aa), E8A73_RS31020 (WP_136918135.1, 698 aa), E8A73_RS33655 (WP_169507731.1, 644 aa), E8A73_RS34465 (WP_136918746.1, 936 aa), E8A73_RS34475 (WP_136918748.1, 913 aa), E8A73_RS34930 (WP_275976812.1, 800 aa), E8A73_RS36865 (WP_136924926.1, 740 aa), E8A73_RS36890 (WP_136924921.1, 927 aa), E8A73_RS37435 (WP_136924823.1, 1179 aa), E8A73_RS38070 (WP_235880451.1, 767 aa), E8A73_RS38550 (WP_235880383.1, 929 aa), E8A73_RS38740 (WP_136925876.1, 784 aa), E8A73_RS40360 (WP_136922777.1, 745 aa), E8A73_RS41305 (WP_136922950.1, 819 aa), E8A73_RS41310 (WP_136922951.1, 816 aa), E8A73_RS41315 (WP_169508317.1, 816 aa), E8A73_RS42080 (WP_235880243.1, 488 aa), E8A73_RS42520 (WP_136924530.1, 883 aa), E8A73_RS42580 (WP_136924521.1, 819 aa), E8A73_RS45130 (WP_136921904.1, 802 aa), E8A73_RS45705 (WP_235879980.1, 720 aa), E8A73_RS45885 (WP_136921761.1, 734 aa), E8A73_RS45890 (WP_136921760.1, 719 aa), E8A73_RS45900 (WP_235879977.1, 846 aa), E8A73_RS46415 (WP_248913838.1, 701 aa), E8A73_RS46665 (WP_136922531.1, 688 aa), E8A73_RS46680 (WP_169508257.1, 691 aa)
- TssJ, Type VI secretion system outer membrane lipoprotein TssJ/VasD/EvfM/SciN (COG3521): E8A73_RS30460 (WP_136918030.1, 228 aa)
- TssK, Type VI secretion system baseplate component TssK/ImpJ/VasE (COG3522): E8A73_RS30465 (WP_136918031.1, 452 aa), E8A73_RS34100 (WP_136918679.1, 425 aa)
- TssL, Type VI secretion system membrane component TssL/VasF/DotU (COG3455): E8A73_RS06375 (WP_136924963.1, 213 aa), E8A73_RS30470 (WP_136918032.1, 225 aa), E8A73_RS34075 (WP_136918675.1, 214 aa)
- TssM, Type VI secretion system membrane component TssM/ImcF/VasK (COG3523): E8A73_RS06370 (WP_136924964.1, 361 aa), E8A73_RS18390 (WP_136920214.1, 994 aa), E8A73_RS30475 (WP_136918033.1, 1254 aa), E8A73_RS34065 (WP_136918673.1, 1196 aa)
- Fha1, Type VI secretion system component, contains N-terminal FHA domain (COG3456): E8A73_RS30445 (WP_169507667.1, 433 aa)
- PAAR, Type VI secretion system tip component, contains N-terminal Pro-Ala-Ala-Arg (PAAR) domain (COG4104): E8A73_RS00885 (WP_169508841.1, 421 aa), E8A73_RS09375 (WP_136923800.1, 111 aa), E8A73_RS13250 (WP_136921284.1, 132 aa), E8A73_RS16705 (WP_136920513.1, 354 aa), E8A73_RS17910 (WP_136920297.1, 284 aa), E8A73_RS28510 (WP_136917675.1, 255 aa), E8A73_RS30275 (WP_206080494.1, 419 aa), E8A73_RS34485 (WP_136918750.1, 516 aa), E8A73_RS34845 (WP_136918816.1, 355 aa), E8A73_RS34920 (WP_136918831.1, 696 aa), E8A73_RS36870 (WP_136924925.1, 122 aa), E8A73_RS38535 (WP_136925913.1, 1577 aa), E8A73_RS46670 (WP_136922530.1, 116 aa)
- TagF, Type VI secretion system regulator TagF/ImpM/SciT (COG3913): E8A73_RS30480 (WP_136918034.1, 324 aa)
- Tsi6, T6SS-secreted toxin Tsi6 of the Tse6-Tsi6 toxin-antitoxin module (COG6043): E8A73_RS30255 (WP_136917996.1, 853 aa), E8A73_RS34485 (WP_136918750.1, 516 aa)
Not found in this genome: TssN (COG6047), TssO (COG6048), TagJ (COG4455), TagO (COG6040), Tai4 (COG6045), Tsi6 (COG6042), TsiV (COG6046), Tae4 (COG6044), VasL (COG6041)
